# Pyrimidine metabolism - Gulosibacter molinativorax
KEGG pathway gmn00240
Organism: Gulosibacter molinativorax (Prokaryotes > Bacteria > Actinomycetota > Gulosibacter)
Genes are placed on KEGG's reference pathway by orthology. The organism may not use every step.
Class: Metabolism > Nucleotide metabolism

[Pyrimidine ribonucleotide biosynthesis, UMP => UDP/UTP,CDP/CTP (module M00052, complete in this genome)]
1) UMP <=> UDP. ATP + UMP <=> ADP + UDP (R00158, EC 2.7.4.22). Catalysed by uridylate kinase: pyrH (GMOLON4_27).
2) UDP <=> UTP. ATP + UDP <=> ADP + UTP (R00156, EC 2.7.4.6). Catalysed by nucleoside-diphosphate kinase: ndk (GMOLON4_242).
3) UTP => CTP. ATP + UTP + Ammonia <=> ADP + Orthophosphate + CTP (R00571, EC 6.3.4.2). Catalysed by CTP synthase: pyrG (GMOLON4_382). Alternatively: ATP + UTP + L-Glutamine + H2O <=> ADP + Orthophosphate + CTP + L-Glutamate (R00573, EC 6.3.4.2). Catalysed by CTP synthase: pyrG.
4) CTP <=> CDP. ATP + CDP <=> ADP + CTP (R00570, EC 2.7.4.6). Catalysed by nucleoside-diphosphate kinase: ndk.

[Pyrimidine deoxyribonucleotide biosynthesis, UDP => dTTP (module M00938, complete in this genome)]
1) UDP => dUDP. dUDP + Thioredoxin disulfide + H2O <=> Thioredoxin + UDP (R02018, EC 1.17.4.1). Catalysed by ribonucleoside-diphosphate reductase alpha chain: nrdE (GMOLON4_1635), nrdE2 (GMOLON4_948); ribonucleoside-diphosphate reductase beta chain: nrdF (GMOLON4_1634), nrdF (GMOLON4_949).
2) dUDP <=> dUTP. ATP + dUDP <=> ADP + dUTP (R02331, EC 2.7.4.6). Catalysed by nucleoside-diphosphate kinase: ndk.
3) dUTP => dUMP. dUTP + H2O <=> dUMP + Diphosphate (R02100, EC 3.6.1.23). Catalysed by dUTP diphosphatase: dut (GMOLON4_645).
4) dUMP => dTMP. 5,10-Methylenetetrahydrofolate + dUMP + NADPH + H+ <=> Tetrahydrofolate + dTMP + NADP+ (R06613, EC 2.1.1.148). Catalysed by thymidylate synthase (FAD): thyX (GMOLON4_1085).
5) dTMP => dTDP. ATP + dTMP <=> ADP + dTDP (R02094, EC 2.7.4.9). Catalysed by dTMP kinase: tmk (GMOLON4_2870).
6) dTDP <=> dTTP. ATP + dTDP <=> ADP + dTTP (R02093, EC 2.7.4.6). Catalysed by nucleoside-diphosphate kinase: ndk.

[Deoxyribonucleotide biosynthesis, ADP/GDP/CDP/UDP => dATP/dGTP/dCTP/dUTP (module M00053, complete in this genome)]
1) ADP => dADP. dADP + Thioredoxin disulfide + H2O <=> Thioredoxin + ADP (R02017, EC 1.17.4.1). Catalysed by ribonucleoside-diphosphate reductase alpha chain: nrdE, nrdE2; ribonucleoside-diphosphate reductase beta chain: nrdF.
2) dADP => dATP. ATP + dADP <=> ADP + dATP (R01137, EC 2.7.4.6). Catalysed by nucleoside-diphosphate kinase: ndk.
3) New starting compound: GDP => dGDP. dGDP + Thioredoxin disulfide + H2O <=> GDP + Thioredoxin (R02019, EC 1.17.4.1). Catalysed by ribonucleoside-diphosphate reductase alpha chain: nrdE, nrdE2; ribonucleoside-diphosphate reductase beta chain: nrdF.
4) dGDP => dGTP. ATP + dGDP <=> ADP + dGTP (R01857, EC 2.7.4.6). Catalysed by nucleoside-diphosphate kinase: ndk.
5) New starting compound: CDP => dCDP. dCDP + Thioredoxin disulfide + H2O <=> Thioredoxin + CDP (R02024, EC 1.17.4.1). Catalysed by ribonucleoside-diphosphate reductase alpha chain: nrdE, nrdE2; ribonucleoside-diphosphate reductase beta chain: nrdF.
6) dCDP <=> dCTP. ATP + dCDP <=> ADP + dCTP (R02326, EC 2.7.4.6). Catalysed by nucleoside-diphosphate kinase: ndk.
7) New starting compound: UDP => dUDP. Reaction R02018 (nrdE, nrdE2, nrdF), as in step 1 of module M00938.
8) dUDP <=> dUTP. Reaction R02331 (ndk), as in step 2 of module M00938.

[De novo pyrimidine biosynthesis, glutamine (+ PRPP) => UMP (module M00051, partly present)]
1) L-Glutamine => Carbamoyl phosphate. 2 ATP + L-Glutamine + HCO3- + H2O <=> 2 ADP + Orthophosphate + L-Glutamate + Carbamoyl phosphate (R00575, EC 6.3.5.5). Catalysed by carbamoyl-phosphate synthase large subunit: carB (GMOLON4_715); carbamoyl-phosphate synthase small subunit: carA (GMOLON4_714).
2) Carbamoyl phosphate => N-Carbamoyl-L-aspartate. Carbamoyl phosphate + L-Aspartate <=> Orthophosphate + N-Carbamoyl-L-aspartate (R01397, EC 2.1.3.2). Catalysed by aspartate carbamoyltransferase catalytic subunit: pyrB (GMOLON4_711).
3) N-Carbamoyl-L-aspartate <=> (S)-Dihydroorotate. (S)-Dihydroorotate + H2O <=> N-Carbamoyl-L-aspartate (R01993, EC 3.5.2.3). Catalysed by dihydroorotase: pyrC (GMOLON4_712).
4) (S)-Dihydroorotate <=> Orotate. (S)-Dihydroorotate + Quinone <=> Orotate + Hydroquinone (R01868, EC 1.3.5.2). Catalysed by dihydroorotate dehydrogenase: pyrD (GMOLON4_604).
5) Orotate + 5-Phospho-alpha-D-ribose 1-diphosphate <=> Orotidine 5'-phosphate. Orotidine 5'-phosphate + Diphosphate <=> Orotate + 5-Phospho-alpha-D-ribose 1-diphosphate (R01870, EC 2.4.2.10). Catalysed by orotate phosphoribosyltransferase: pyrE (GMOLON4_2328).
6) Orotidine 5'-phosphate => UMP. Orotidine 5'-phosphate <=> UMP + CO2 (R00965, EC 4.1.1.23). Catalysed by orotidine-5'-phosphate decarboxylase: pyrF (GMOLON4_716).

[Further reactions]
- 3-Ureidopropionate => beta-Alanine. 3-Ureidopropionate + H2O <=> beta-Alanine + CO2 + Ammonia (R00905, EC 3.5.1.6). Catalysed by beta-ureidopropionase / N-carbamoyl-L-amino-acid hydrolase: amaB (GMOLON4_2337), amaB (GMOLON4_2527).
- (R)-3-Ureidoisobutyrate => (R)-3-Amino-2-methylpropanoate. (R)-3-Ureidoisobutyrate + H2O <=> (R)-3-Amino-2-methylpropanoate + CO2 + Ammonia (R04666, EC 3.5.1.6). Catalysed by beta-ureidopropionase / N-carbamoyl-L-amino-acid hydrolase: amaB.
- Uracil => UMP. UMP + Diphosphate <=> Uracil + 5-Phospho-alpha-D-ribose 1-diphosphate (R00966, EC 2.4.2.9). Catalysed by uracil phosphoribosyltransferase: upp (GMOLON4_2697); pyrimidine operon attenuation protein / uracil phosphoribosyltransferase: pyrR (GMOLON4_710).
- UMP => Uridine. UMP + H2O <=> Uridine + Orthophosphate (R00963, EC 3.1.3.5). Catalysed by 5'-nucleotidase: nagD (GMOLON4_1841).
- Uridine => UMP. ATP + Uridine <=> ADP + UMP (R00964, EC 2.7.1.48). Catalysed by uridine kinase: udk (GMOLON4_2845).
- Uridine => UMP. UTP + Uridine <=> UDP + UMP (R00967). Catalysed by uridine kinase: udk.
- Uridine => UMP. GTP + Uridine <=> GDP + UMP (R00968, EC 2.7.1.48). Catalysed by uridine kinase: udk.
- Uridine => UMP. ITP + Uridine <=> IDP + UMP (R00970). Catalysed by uridine kinase: udk.
- Uridine => UMP. dGTP + Uridine <=> dGDP + UMP (R01880). Catalysed by uridine kinase: udk.
- Uridine => UMP. dTTP + Uridine <=> dTDP + UMP (R02097). Catalysed by uridine kinase: udk.
- Uridine => UMP. dCTP + Uridine <=> dCDP + UMP (R02327). Catalysed by uridine kinase: udk.
- Uridine => UMP. dUTP + Uridine <=> dUDP + UMP (R02332). Catalysed by uridine kinase: udk.
- dUMP => Deoxyuridine. dUMP + H2O <=> Deoxyuridine + Orthophosphate (R02102, EC 3.1.3.5). Catalysed by 5'-nucleotidase: nagD.
- Deoxyuridine => dUMP. ATP + Deoxyuridine <=> ADP + dUMP (R02099, EC 2.7.1.21). Catalysed by thymidine kinase: tdk (GMOLON4_2846).
- Deoxyuridine <=> Uracil. Deoxyuridine + Orthophosphate <=> Uracil + 2-Deoxy-D-ribose 1-phosphate (R02484, EC 2.4.2.4). Catalysed by thymidine phosphorylase: deoA (GMOLON4_2918).
- dTMP => Thymidine. dTMP + H2O <=> Thymidine + Orthophosphate (R01569, EC 3.1.3.5). Catalysed by 5'-nucleotidase: nagD.
- Thymidine => dTMP. ATP + Thymidine <=> ADP + dTMP (R01567, EC 2.7.1.21). Catalysed by thymidine kinase: tdk.
- Thymidine <=> Thymine + 2-Deoxy-D-ribose 1-phosphate. Thymidine + Orthophosphate <=> Thymine + 2-Deoxy-D-ribose 1-phosphate (R01570, EC 2.4.2.4). Catalysed by thymidine phosphorylase: deoA.
- dTTP => dTMP. dTTP + H2O <=> dTMP + Diphosphate (R11323, EC 3.6.1.-). Catalysed by nucleoside triphosphate pyrophosphatase: maf (GMOLON4_2928).
- UTP => UMP. UTP + H2O <=> UMP + Diphosphate (R00662, EC 3.6.1.-). Catalysed by nucleoside triphosphate pyrophosphatase: maf.
- CTP => CMP. CTP + H2O <=> CMP + Diphosphate (R00515, EC 3.6.1.-). Catalysed by nucleoside triphosphate pyrophosphatase: maf.
- Cytidine => CMP. ATP + Cytidine <=> ADP + CMP (R00513, EC 2.7.1.48). Catalysed by uridine kinase: udk.
- CMP => Cytidine. CMP + H2O <=> Cytidine + Orthophosphate (R00511, EC 3.1.3.5). Catalysed by 5'-nucleotidase: nagD.
- Cytidine => CMP. UTP + Cytidine <=> UDP + CMP (R00516). Catalysed by uridine kinase: udk.
- CMP <=> CDP. ATP + CMP <=> ADP + CDP (R00512, EC 2.7.4.25). Catalysed by CMP/dCMP kinase: cmk (GMOLON4_392).
- dCMP => Deoxycytidine. dCMP + H2O <=> Deoxycytidine + Orthophosphate (R01664, EC 3.1.3.5). Catalysed by 5'-nucleotidase: nagD.
- dCMP <=> dCDP. ATP + dCMP <=> ADP + dCDP (R01665, EC 2.7.4.25). Catalysed by CMP/dCMP kinase: cmk.
- 2'-Deoxy-5-hydroxymethylcytidine-5'-diphosphate => 2'-Deoxy-5-hydroxymethylcytidine-5'-triphosphate. 2'-Deoxy-5-hydroxymethylcytidine-5'-diphosphate + ATP <=> 2'-Deoxy-5-hydroxymethylcytidine-5'-triphosphate + ADP (R00139, EC 2.7.4.6). Catalysed by nucleoside-diphosphate kinase: ndk.
- Deoxycytidine => Deoxyuridine. Deoxycytidine + H2O <=> Deoxyuridine + Ammonia (R02485, EC 3.5.4.5). Catalysed by cytidine deaminase: cdd (GMOLON4_2917).
- dCTP => dUTP. dCTP + H2O <=> dUTP + Ammonia (R02325, EC 3.5.4.13). Catalysed by dCTP deaminase: dcd (GMOLON4_2521).
- Cytidine => CMP. GTP + Cytidine <=> GDP + CMP (R00517, EC 2.7.1.48). Catalysed by uridine kinase: udk.
- Cytidine => CMP. dATP + Cytidine <=> dADP + CMP (R01548). Catalysed by uridine kinase: udk.
- Cytidine => Uridine. Cytidine + H2O <=> Uridine + Ammonia (R01878, EC 3.5.4.5). Catalysed by cytidine deaminase: cdd.
- Cytidine => CMP. dGTP + Cytidine <=> dGDP + CMP (R02091). Catalysed by uridine kinase: udk.
- Cytidine => CMP. dCTP + Cytidine <=> dCDP + CMP (R02371). Catalysed by uridine kinase: udk.
- Cytidine => CMP. dUTP + Cytidine <=> dUDP + CMP (R02372). Catalysed by uridine kinase: udk.

[Modules complete in this genome]
- Pyrimidine ribonucleotide biosynthesis, UMP => UDP/UTP,CDP/CTP (M00052)
- Deoxyribonucleotide biosynthesis, ADP/GDP/CDP/UDP => dATP/dGTP/dCTP/dUTP (M00053)
- Pyrimidine deoxyribonucleotide biosynthesis, UDP => dTTP (M00938)
